AMP biosynthesis via salvage pathway in Caballeronia temeraria

Class: Purine metabolism. Proteins placed by automatic annotation (unreviewed entries).

Sub-pathway: AMP from ADP
Step 1 of 1: adenylate kinase (EC 2.7.4.3). Genes: adk (AWB76_05063, A0A158C5Q3)
  AMP + ATP = 2 ADP [RHEA:12973]

Sub-pathway: AMP from adenine
Step 1 of 1: adenine phosphoribosyltransferase (EC 2.4.2.7). Genes: apt (AWB76_00975, A0A157ZMV0)
  AMP + diphosphate = 5-phospho-alpha-D-ribose 1-diphosphate + adenine [RHEA:16609]
